Organism: Brevibacillus laterosporus LMG 15441. Proteins placed by automatic annotation (unreviewed entries).

Member: phosphatidylglycerol--prolipoprotein diacylglyceryl transferase (EC 2.5.1.145). Genes: lgt (BRLA_c033630, A0A075RE74)
  L-cysteinyl-[prolipoprotein] + a 1,2-diacyl-sn-glycero-3-phospho-(1'-sn-glycerol) = an S-1,2-diacyl-sn-glyceryl-L-cysteinyl-[prolipoprotein] + sn-glycerol 1-phosphate + H(+) [RHEA:56712]

Pathway: lipoprotein biosynthesis (diacylglyceryl transfer) (protein modification) in Brevibacillus laterosporus LMG 15441.
